Pag.A02G001065.1.v3.1
Organism: Populus alba x Populus glandulosa

Receptors in cell-cell communication lists:
1. Pag.A01G004503.1.v3.1: listed by PlantPhoneDB; from orthologs
2. Pag.A01G004503.3.v3.1: listed by PlantPhoneDB; from orthologs
3. Pag.A05G000556.1.v3.1: listed by PlantPhoneDB; from orthologs
4. Pag.A05G001455.1.v3.1: listed by PlantPhoneDB; from orthologs
5. Pag.A09G001158.1.v3.1: listed by PlantPhoneDB; from orthologs
6. Pag.A13G000071.1.v3.1: listed by PlantPhoneDB; from orthologs
7. Pag.A17G000030.1.v3.1: listed by PlantPhoneDB; from orthologs
8. Pag.B01G002485.4.v3.1: listed by PlantPhoneDB; from orthologs
9. Pag.B01G002485.5.v3.1: listed by PlantPhoneDB; from orthologs
10. Pag.B01G004278.1.v3.1: listed by PlantPhoneDB; from orthologs
11. Pag.B01G004717.3.v3.1: listed by PlantPhoneDB; from orthologs
12. Pag.B01G004717.4.v3.1: listed by PlantPhoneDB; from orthologs
13. Pag.B04G000805.1.v3.1: listed by PlantPhoneDB; from orthologs
14. Pag.B05G000556.1.v3.1: listed by PlantPhoneDB; from orthologs
15. Pag.B05G001461.1.v3.1: listed by PlantPhoneDB; from orthologs
16. Pag.B09G001217.1.v3.1: listed by PlantPhoneDB; from orthologs
17. Pag.B13G000457.1.v3.1: listed by PlantPhoneDB; from orthologs
18. Pag.B16G000061.1.v3.1: listed by PlantPhoneDB; from orthologs